# HL.SW.v1.0.G004113 targets

Organism: Humulus lupulus
Source: PlantRegMap
Method: promoter scan with the factor's binding motif, no further support

Genes with the motif in their promoter (479):
HL.SW.v1.0.G045765, HL.SW.v1.0.G030421, HL.SW.v1.0.G037786, HL.SW.v1.0.G008146, HL.SW.v1.0.G013604, HL.SW.v1.0.G011857, HL.SW.v1.0.G001289, HL.SW.v1.0.G032984, HL.SW.v1.0.G033953, HL.SW.v1.0.G038223, HL.SW.v1.0.G029686, HL.SW.v1.0.G002763, HL.SW.v1.0.G044162, HL.SW.v1.0.G010730, HL.SW.v1.0.G022448, HL.SW.v1.0.G001347, HL.SW.v1.0.G010537, HL.SW.v1.0.G041925, HL.SW.v1.0.G041231, HL.SW.v1.0.G020231, HL.SW.v1.0.G019035, HL.SW.v1.0.G042130, HL.SW.v1.0.G012676, HL.SW.v1.0.G005167, HL.SW.v1.0.G046658,
HL.SW.v1.0.G028724, HL.SW.v1.0.G042773, HL.SW.v1.0.G013137, HL.SW.v1.0.G025322, HL.SW.v1.0.G000433, HL.SW.v1.0.G010015, HL.SW.v1.0.G021561, HL.SW.v1.0.G000749, HL.SW.v1.0.G005324, HL.SW.v1.0.G037274, HL.SW.v1.0.G029842, HL.SW.v1.0.G003981, HL.SW.v1.0.G039519, HL.SW.v1.0.G000499, HL.SW.v1.0.G000320, HL.SW.v1.0.G007447, HL.SW.v1.0.G008329, HL.SW.v1.0.G039682, HL.SW.v1.0.G034544, HL.SW.v1.0.G037920, HL.SW.v1.0.G032317, HL.SW.v1.0.G041050, HL.SW.v1.0.G018329, HL.SW.v1.0.G007011, HL.SW.v1.0.G036491,
HL.SW.v1.0.G012617, HL.SW.v1.0.G000933, HL.SW.v1.0.G039039, HL.SW.v1.0.G004790, HL.SW.v1.0.G008901, HL.SW.v1.0.G034675, HL.SW.v1.0.G003486, HL.SW.v1.0.G040140, HL.SW.v1.0.G001392, HL.SW.v1.0.G015590, HL.SW.v1.0.G036432, HL.SW.v1.0.G021379, HL.SW.v1.0.G014949, HL.SW.v1.0.G017293, HL.SW.v1.0.G026086, HL.SW.v1.0.G029933, HL.SW.v1.0.G031973, HL.SW.v1.0.G038385, HL.SW.v1.0.G000887, HL.SW.v1.0.G038018, HL.SW.v1.0.G037482, HL.SW.v1.0.G020491, HL.SW.v1.0.G015304, HL.SW.v1.0.G015149, HL.SW.v1.0.G045875,
HL.SW.v1.0.G008044, HL.SW.v1.0.G040488, HL.SW.v1.0.G001737, HL.SW.v1.0.G023440, HL.SW.v1.0.G001042, HL.SW.v1.0.G017506, HL.SW.v1.0.G041880, HL.SW.v1.0.G026130, HL.SW.v1.0.G045694, HL.SW.v1.0.G028496, HL.SW.v1.0.G034432, HL.SW.v1.0.G028545, HL.SW.v1.0.G036863, HL.SW.v1.0.G027483, HL.SW.v1.0.G022183, HL.SW.v1.0.G017462, HL.SW.v1.0.G041622, HL.SW.v1.0.G041413, HL.SW.v1.0.G037705, HL.SW.v1.0.G019508, HL.SW.v1.0.G025352, HL.SW.v1.0.G043537, HL.SW.v1.0.G019350, HL.SW.v1.0.G010991, HL.SW.v1.0.G005095,
HL.SW.v1.0.G033823, HL.SW.v1.0.G036271, HL.SW.v1.0.G022308, HL.SW.v1.0.G008282, HL.SW.v1.0.G042838, HL.SW.v1.0.G022366, HL.SW.v1.0.G015503, HL.SW.v1.0.G002484, HL.SW.v1.0.G011469, HL.SW.v1.0.G003073, HL.SW.v1.0.G042533, HL.SW.v1.0.G030314, HL.SW.v1.0.G022473, HL.SW.v1.0.G008509, HL.SW.v1.0.G027004, HL.SW.v1.0.G001219, HL.SW.v1.0.G022971, HL.SW.v1.0.G020306, HL.SW.v1.0.G027159, HL.SW.v1.0.G026930, HL.SW.v1.0.G039841, HL.SW.v1.0.G029588, HL.SW.v1.0.G040953, HL.SW.v1.0.G038087, HL.SW.v1.0.G042708,
HL.SW.v1.0.G004941, HL.SW.v1.0.G037530, HL.SW.v1.0.G008834, HL.SW.v1.0.G038418, HL.SW.v1.0.G040064, HL.SW.v1.0.G020957, HL.SW.v1.0.G045821, HL.SW.v1.0.G019812, HL.SW.v1.0.G036531, HL.SW.v1.0.G008908, HL.SW.v1.0.G025615, HL.SW.v1.0.G001643, HL.SW.v1.0.G032938, HL.SW.v1.0.G045376, HL.SW.v1.0.G041988, HL.SW.v1.0.G015523, HL.SW.v1.0.G012948, HL.SW.v1.0.G038526, HL.SW.v1.0.G046716, HL.SW.v1.0.G016350, HL.SW.v1.0.G041799, HL.SW.v1.0.G017918, HL.SW.v1.0.G014422, HL.SW.v1.0.G024739, HL.SW.v1.0.G010804,
HL.SW.v1.0.G015543, HL.SW.v1.0.G009347, HL.SW.v1.0.G016026, HL.SW.v1.0.G003533, HL.SW.v1.0.G017500, HL.SW.v1.0.G018207, HL.SW.v1.0.G045914, HL.SW.v1.0.G024312, HL.SW.v1.0.G045792, HL.SW.v1.0.G010996, HL.SW.v1.0.G022588, HL.SW.v1.0.G000297, HL.SW.v1.0.G023357, HL.SW.v1.0.G043879, HL.SW.v1.0.G035151, HL.SW.v1.0.G044044, HL.SW.v1.0.G045253, HL.SW.v1.0.G046337, HL.SW.v1.0.G006390, HL.SW.v1.0.G026881, HL.SW.v1.0.G014333, HL.SW.v1.0.G025879, HL.SW.v1.0.G033639, HL.SW.v1.0.G043448, HL.SW.v1.0.G005445,
HL.SW.v1.0.G044010, HL.SW.v1.0.G021417, HL.SW.v1.0.G046520, HL.SW.v1.0.G036004, HL.SW.v1.0.G044009, HL.SW.v1.0.G003763, HL.SW.v1.0.G034023, HL.SW.v1.0.G017428, HL.SW.v1.0.G001385, HL.SW.v1.0.G022503, HL.SW.v1.0.G019613, HL.SW.v1.0.G025701, HL.SW.v1.0.G001237, HL.SW.v1.0.G010006, HL.SW.v1.0.G000864, HL.SW.v1.0.G019571, HL.SW.v1.0.G034285, HL.SW.v1.0.G030381, HL.SW.v1.0.G027034, HL.SW.v1.0.G029620, HL.SW.v1.0.G044050, HL.SW.v1.0.G004054, HL.SW.v1.0.G039977, HL.SW.v1.0.G039662, HL.SW.v1.0.G029314,
HL.SW.v1.0.G012255, HL.SW.v1.0.G028583, HL.SW.v1.0.G002298, HL.SW.v1.0.G009776, HL.SW.v1.0.G024670, HL.SW.v1.0.G034352, HL.SW.v1.0.G035068, HL.SW.v1.0.G021288, HL.SW.v1.0.G033843, HL.SW.v1.0.G027174, HL.SW.v1.0.G042649, HL.SW.v1.0.G026582, HL.SW.v1.0.G013630, HL.SW.v1.0.G023182, HL.SW.v1.0.G041211, HL.SW.v1.0.G000191, HL.SW.v1.0.G030470, HL.SW.v1.0.G043892, HL.SW.v1.0.G025555, HL.SW.v1.0.G043711, HL.SW.v1.0.G039633, HL.SW.v1.0.G025068, HL.SW.v1.0.G038378, HL.SW.v1.0.G040742, HL.SW.v1.0.G006415,
HL.SW.v1.0.G044229, HL.SW.v1.0.G003379, HL.SW.v1.0.G027643, HL.SW.v1.0.G013157, HL.SW.v1.0.G026326, HL.SW.v1.0.G030085, HL.SW.v1.0.G024516, HL.SW.v1.0.G031496, HL.SW.v1.0.G005412, HL.SW.v1.0.G036564, HL.SW.v1.0.G027028, HL.SW.v1.0.G021757, HL.SW.v1.0.G021408, HL.SW.v1.0.G033243, HL.SW.v1.0.G043277, HL.SW.v1.0.G026321, HL.SW.v1.0.G024095, HL.SW.v1.0.G002437, HL.SW.v1.0.G018932, HL.SW.v1.0.G036832, HL.SW.v1.0.G002128, HL.SW.v1.0.G011442, HL.SW.v1.0.G034631, HL.SW.v1.0.G026937, HL.SW.v1.0.G004142,
HL.SW.v1.0.G002882, HL.SW.v1.0.G012602, HL.SW.v1.0.G036139, HL.SW.v1.0.G034245, HL.SW.v1.0.G027140, HL.SW.v1.0.G036740, HL.SW.v1.0.G022195, HL.SW.v1.0.G022449, HL.SW.v1.0.G013074, HL.SW.v1.0.G014806, HL.SW.v1.0.G043449, HL.SW.v1.0.G029960, HL.SW.v1.0.G012332, HL.SW.v1.0.G009350, HL.SW.v1.0.G010729, HL.SW.v1.0.G006625, HL.SW.v1.0.G042133, HL.SW.v1.0.G004855, HL.SW.v1.0.G000370, HL.SW.v1.0.G029355, HL.SW.v1.0.G005153, HL.SW.v1.0.G044686, HL.SW.v1.0.G045806, HL.SW.v1.0.G009075, HL.SW.v1.0.G007046,
HL.SW.v1.0.G038508, HL.SW.v1.0.G025711, HL.SW.v1.0.G010091, HL.SW.v1.0.G009267, HL.SW.v1.0.G022388, HL.SW.v1.0.G010739, HL.SW.v1.0.G010179, HL.SW.v1.0.G006337, HL.SW.v1.0.G016784, HL.SW.v1.0.G046585, HL.SW.v1.0.G040870, HL.SW.v1.0.G012502, HL.SW.v1.0.G024804, HL.SW.v1.0.G024842, HL.SW.v1.0.G007632, HL.SW.v1.0.G001847, HL.SW.v1.0.G019140, HL.SW.v1.0.G003402, HL.SW.v1.0.G003608, HL.SW.v1.0.G039268, HL.SW.v1.0.G044460, HL.SW.v1.0.G010740, HL.SW.v1.0.G033645, HL.SW.v1.0.G020947, HL.SW.v1.0.G043641,
HL.SW.v1.0.G001631, HL.SW.v1.0.G044901, HL.SW.v1.0.G020157, HL.SW.v1.0.G038286, HL.SW.v1.0.G036730, HL.SW.v1.0.G040681, HL.SW.v1.0.G014344, HL.SW.v1.0.G031444, HL.SW.v1.0.G005156, HL.SW.v1.0.G022715, HL.SW.v1.0.G032474, HL.SW.v1.0.G018756, HL.SW.v1.0.G031035, HL.SW.v1.0.G046418, HL.SW.v1.0.G025633, HL.SW.v1.0.G039962, HL.SW.v1.0.G031419, HL.SW.v1.0.G044724, HL.SW.v1.0.G001205, HL.SW.v1.0.G016266, HL.SW.v1.0.G023912, HL.SW.v1.0.G005107, HL.SW.v1.0.G044115, HL.SW.v1.0.G035096, HL.SW.v1.0.G027741,
HL.SW.v1.0.G014009, HL.SW.v1.0.G001026, HL.SW.v1.0.G044959, HL.SW.v1.0.G023782, HL.SW.v1.0.G021634, HL.SW.v1.0.G002509, HL.SW.v1.0.G036742, HL.SW.v1.0.G038915, HL.SW.v1.0.G002857, HL.SW.v1.0.G039212, HL.SW.v1.0.G001913, HL.SW.v1.0.G028360, HL.SW.v1.0.G010614, HL.SW.v1.0.G025834, HL.SW.v1.0.G046574, HL.SW.v1.0.G019449, HL.SW.v1.0.G009612, HL.SW.v1.0.G025832, HL.SW.v1.0.G030382, HL.SW.v1.0.G010727, HL.SW.v1.0.G005129, HL.SW.v1.0.G006968, HL.SW.v1.0.G022023, HL.SW.v1.0.G042991, HL.SW.v1.0.G033386,
HL.SW.v1.0.G042792, HL.SW.v1.0.G044383, HL.SW.v1.0.G024507, HL.SW.v1.0.G024574, HL.SW.v1.0.G043582, HL.SW.v1.0.G017834, HL.SW.v1.0.G019288, HL.SW.v1.0.G027833, HL.SW.v1.0.G022584, HL.SW.v1.0.G033901, HL.SW.v1.0.G030973, HL.SW.v1.0.G041165, HL.SW.v1.0.G013866, HL.SW.v1.0.G001740, HL.SW.v1.0.G042224, HL.SW.v1.0.G024178, HL.SW.v1.0.G018875, HL.SW.v1.0.G032784, HL.SW.v1.0.G000733, HL.SW.v1.0.G040743, HL.SW.v1.0.G029019, HL.SW.v1.0.G010094, HL.SW.v1.0.G035750, HL.SW.v1.0.G007703, HL.SW.v1.0.G041237,
HL.SW.v1.0.G014619, HL.SW.v1.0.G018370, HL.SW.v1.0.G004056, HL.SW.v1.0.G015901, HL.SW.v1.0.G019285, HL.SW.v1.0.G011354, HL.SW.v1.0.G004808, HL.SW.v1.0.G013388, HL.SW.v1.0.G026360, HL.SW.v1.0.G027192, HL.SW.v1.0.G034536, HL.SW.v1.0.G023860, HL.SW.v1.0.G027209, HL.SW.v1.0.G029757, HL.SW.v1.0.G004281, HL.SW.v1.0.G041559, HL.SW.v1.0.G044693, HL.SW.v1.0.G042659, HL.SW.v1.0.G011180, HL.SW.v1.0.G025013, HL.SW.v1.0.G010200, HL.SW.v1.0.G042431, HL.SW.v1.0.G045023, HL.SW.v1.0.G033039, HL.SW.v1.0.G012979,
HL.SW.v1.0.G029021, HL.SW.v1.0.G035499, HL.SW.v1.0.G038786, HL.SW.v1.0.G001762, HL.SW.v1.0.G010178, HL.SW.v1.0.G032611, HL.SW.v1.0.G046222, HL.SW.v1.0.G004558, HL.SW.v1.0.G039235, HL.SW.v1.0.G039986, HL.SW.v1.0.G033279, HL.SW.v1.0.G039215, HL.SW.v1.0.G016540, HL.SW.v1.0.G033659, HL.SW.v1.0.G043814, HL.SW.v1.0.G025271, HL.SW.v1.0.G032429, HL.SW.v1.0.G004914, HL.SW.v1.0.G029156, HL.SW.v1.0.G039427, HL.SW.v1.0.G008835, HL.SW.v1.0.G005398, HL.SW.v1.0.G005355, HL.SW.v1.0.G009738, HL.SW.v1.0.G007035,
HL.SW.v1.0.G026910, HL.SW.v1.0.G039630, HL.SW.v1.0.G029496, HL.SW.v1.0.G046384, HL.SW.v1.0.G010201, HL.SW.v1.0.G018757, HL.SW.v1.0.G024681, HL.SW.v1.0.G018490, HL.SW.v1.0.G007957, HL.SW.v1.0.G043674, HL.SW.v1.0.G006732, HL.SW.v1.0.G025007, HL.SW.v1.0.G036222, HL.SW.v1.0.G039580, HL.SW.v1.0.G037085, HL.SW.v1.0.G014295, HL.SW.v1.0.G010458, HL.SW.v1.0.G034200, HL.SW.v1.0.G036223, HL.SW.v1.0.G017632, HL.SW.v1.0.G025120, HL.SW.v1.0.G031779, HL.SW.v1.0.G041170, HL.SW.v1.0.G002985, HL.SW.v1.0.G004890,
HL.SW.v1.0.G035764, HL.SW.v1.0.G037235, HL.SW.v1.0.G011094, HL.SW.v1.0.G034159, HL.SW.v1.0.G022285, HL.SW.v1.0.G003407, HL.SW.v1.0.G035928, HL.SW.v1.0.G006419, HL.SW.v1.0.G029155, HL.SW.v1.0.G001648, HL.SW.v1.0.G022544, HL.SW.v1.0.G031270, HL.SW.v1.0.G019618, HL.SW.v1.0.G025219, HL.SW.v1.0.G045575, HL.SW.v1.0.G037944, HL.SW.v1.0.G038231, HL.SW.v1.0.G001495, HL.SW.v1.0.G027369, HL.SW.v1.0.G032163, HL.SW.v1.0.G023604, HL.SW.v1.0.G039178, HL.SW.v1.0.G000332, HL.SW.v1.0.G030379, HL.SW.v1.0.G003754,
HL.SW.v1.0.G015460, HL.SW.v1.0.G027157, HL.SW.v1.0.G003741, HL.SW.v1.0.G014599
